One subsystem of EMBL GEMs Sphingopyxis witflariensis DSM 14551, a genome-scale metabolic model of Sphingopyxis witflariensis DSM 14551: 4 reactions and 3 genes.
The model file names no subsystems; reactions are grouped by the subsystem or pathway that their identifiers have in BiGG, VMH, KEGG or MetaCyc, so a group may be only a fragment of its pathway.

- H+ + NADH + O2 + 4-Hydroxyphenylacetate => H2O + NAD+ + 3-4-Dihydroxyphenylacetate in the cytosol. 4 hydroxyphenylacetate 3 monooxygenase nadh (EC 1.14.14.9), encoded by WP_088472740.1.
- O2 + 3-4-Dihydroxyphenylacetate => H+ + 2-Hydroxy-5-carboxymethylmuconate-Semialdehyde in the cytosol. 3 4 dihydroxyphenylacetate 2 3 dioxygenase (EC 1.13.11.15), no gene assigned.
- H2O + NAD+ + 2-Hydroxy-5-carboxymethylmuconate-Semialdehyde => 2 H+ + NADH + 5-Carboxymethyl-2-hydroxymuconate in the cytosol. 4 carboxy 2 hydroxymuconate 6 semialdehyde dehydrogenase (EC 1.2.1.60), encoded by WP_088471394.1.
- H+ + 5-Carboxy-2-oxohept-3-enedioate => CO2 + 2-Hydroxyhepta-2-4-dienedioate in the cytosol. 5 carboxy 2 oxohept 3 enedioate decarboxylation, encoded by WP_088470975.1.

Genes: WP_088471394.1, WP_088472740.1, WP_088470975.1

Subsystem: 4 hydroxyphenylacetate catabolism